Vesicle trafficking > post-Golgi trafficking > vesicle tethering > HOPS/CORVET tethering complexes > CORVET-specific component VPS3
Lactuca sativa, MapMan bin assignment (PLAZA 5.0)

Identifier: 22.3.4.9.7
Parent bin: Vesicle trafficking > post-Golgi trafficking > vesicle tethering > HOPS/CORVET tethering complexes

Genes assigned to this bin (1):
- Lsat_1_v5_gn_4_38401
